A KEGG organism pathway
Organism: Corynebacterium suedekumii (Prokaryotes > Bacteria > Actinomycetota > Corynebacterium)
Derived from the reference map by orthology, which does not show that the pathway is active here.
Only part of this genome's gene assignments is listed here.

## Reaction sequence 1 (genes listed for only part of it)
(1) D-Glucose 1-phosphate => UDP-glucose. Reaction R00289.
(2) UDP-glucose => UDP-6-sulfoquinovose. UDP-glucose + Sulfite <=> UDP-6-sulfoquinovose + H2O (R05775, EC 3.13.1.1). Catalysed by UDP-sulfoquinovose synthase: QP029_08175.
(3) UDP-6-sulfoquinovose + 1,2-Diacyl-sn-glycerol => Sulfoquinovosyldiacylglycerol. UDP-6-sulfoquinovose + 1,2-Diacyl-sn-glycerol <=> Sulfoquinovosyldiacylglycerol + UDP (R06867). Catalysed by sulfoquinovosyltransferase: QP029_08170.

## Further reactions
- sn-Glycerol 3-phosphate => Glycerol. sn-Glycerol 3-phosphate + H2O <=> Glycerol + Orthophosphate (R00841, EC 3.1.3.21). Catalysed by glycerol-1-phosphatase: QP029_10550.
- Glycerol => sn-Glycerol 3-phosphate. ATP + Glycerol <=> ADP + sn-Glycerol 3-phosphate (R00847, EC 2.7.1.30). Catalysed by glycerol kinase: glpK (QP029_03275).
- D-Glycerate => 2-Phospho-D-glycerate. D-Glycerate + ATP <=> 2-Phospho-D-glycerate + ADP (R08572, EC 2.7.1.165). Catalysed by glycerate 2-kinase: QP029_00535, QP029_11195, QP029_12775.

Name of this pathway: Glycerolipid metabolism - Corynebacterium suedekumii
KEGG pathway csue00561
Class: Metabolism > Lipid metabolism
